Organism: Mycolicibacterium confluentis. Proteins placed by automatic annotation (unreviewed entries).

Sub-pathway: CoA from (R)-pantothenate
Step 1 of 5: pantothenate kinase (EC 2.7.1.33). Genes: coaX (MCNF_00570, A0A7I7XR25), coaA (MCNF_07610, A0A7I7XSA8)
  (R)-pantothenate + ATP = (R)-4'-phosphopantothenate + ADP + H(+) [RHEA:16373]
Step 3 of 5: phosphopantothenoylcysteine decarboxylase (EC 4.1.1.36); phosphopantothenate--cysteine ligase (CTP) (EC 6.3.2.5). Genes: coaBC (MCNF_25790, A0A7I7XXU6)
  N-[(R)-4-phosphopantothenoyl]-L-cysteine + H(+) = (R)-4'-phosphopantetheine + CO2 [RHEA:16793]
  (R)-4'-phosphopantothenate + L-cysteine + CTP = N-[(R)-4-phosphopantothenoyl]-L-cysteine + CMP + diphosphate + H(+) [RHEA:19397]
Step 4 of 5: pantetheine-phosphate adenylyltransferase (EC 2.7.7.3). Genes: coaD (MCNF_29710, A0A7I7XYI5)
  (R)-4'-phosphopantetheine + ATP + H(+) = 3'-dephospho-CoA + diphosphate [RHEA:19801]
Step 5 of 5: dephospho-CoA kinase (EC 2.7.1.24). Genes: coaE (MCNF_19050, A0A7I7XVH5)
  3'-dephospho-CoA + ATP = ADP + CoA + H(+) [RHEA:18245]

Pathway: coenzyme A biosynthesis (cofactor biosynthesis) in Mycolicibacterium confluentis.
